IMP biosynthesis via salvage pathway in Dothistroma septosporum NZE10

Class: Purine metabolism. Proteins placed by automatic annotation (unreviewed entries).

Other members. Genes: DOTSEDRAFT_68228 (N1Q121)
